Solute transport > primary active transport > ABC superfamily > ABC1 family > subfamily ABCC transporter
Galdieria sulphuraria, MapMan bin assignment (Mercator4 X4, Ensembl Plants 39)

Identifier: 24.1.3.1.2
Parent bin: Solute transport > primary active transport > ABC superfamily > ABC1 family

Genes assigned to this bin (2):
- Gasu_05950 (ABC transporter, multidrug-resistance, ATP-binding & transmembrane domain)
- Gasu_60500 (ABC transporter, multidrug-resistance, ATP-binding & transmembrane domain)
